CTP biosynthesis via de novo pathway in Salinivirga cyanobacteriivorans

Class: Pyrimidine metabolism. Proteins placed by automatic annotation (unreviewed entries).

Sub-pathway: UDP from UMP (UMPK route)
Step 1 of 1: UMP kinase (EC 2.7.4.22). Genes: pyrH (L21SP5_02335, A0A0S2I0U8)
  UMP + ATP = UDP + ADP [RHEA:24400]

Sub-pathway: CTP from UDP
Step 2 of 2: CTP synthase (glutamine hydrolyzing) (EC 6.3.4.2). Genes: pyrG (L21SP5_01122, A0A0S2HXK5)
  UTP + L-glutamine + ATP + H2O = CTP + L-glutamate + ADP + phosphate + 2 H(+) [RHEA:26426]
  L-glutamine + H2O = L-glutamate + NH4(+) [RHEA:15889]
  UTP + NH4(+) + ATP = CTP + ADP + phosphate + 2 H(+) [RHEA:16597]
